# Carbohydrate metabolism > fermentation > acetic acid biosynthesis > aldehyde dehydrogenase (ALDH2B)

Organism: Trochodendron aralioides
Source: MapMan bin assignment (PLAZA 5.0)

Genes assigned to this bin (4):
TAR374G1418, TAR622G0988, TAR622G1296, TAR629G0036

Identifier: 3.11.1.3
Parent bin: Carbohydrate metabolism > fermentation > acetic acid biosynthesis
